Organism: Leptospira tipperaryensis. Proteins placed by automatic annotation (unreviewed entries).

Sub-pathway: protein N(6)-(lipoyl)lysine from octanoyl-[acyl-carrier-protein]
Step 1 of 2: lipoyl(octanoyl) transferase (EC 2.3.1.181). Genes: A0128_07890 (A0A1D7UVZ4)
  octanoyl-[ACP] + L-lysyl-[protein] = N(6)-octanoyl-L-lysyl-[protein] + holo-[ACP] + H(+) [RHEA:17665]
Step 2 of 2: lipoyl synthase (EC 2.8.1.8). Genes: lipA (A0128_10440, A0A1D7UXB6)
  [[Fe-S] cluster scaffold protein carrying a second [4Fe-4S](2+) cluster] + N(6)-octanoyl-L-lysyl-[protein] + 2 oxidized [2Fe-2S]-[ferredoxin] + 2 S-adenosyl-L-methionine + 4 H(+) = [[Fe-S] cluster scaffold protein] + N(6)-[(R)-dihydrolipoyl]-L-lysyl-[protein] + 4 Fe(3+) + 2 hydrogen sulfide + 2 5'-deoxyadenosine + 2 L-methionine + 2 reduced [2Fe-2S]-[ferredoxin] [RHEA:16585]

Pathway: protein lipoylation via endogenous pathway (protein modification) in Leptospira tipperaryensis.
